Adenosylcobalamin biosynthesis in Lactobacillus ultunensis DSM 16047

Class: Cofactor biosynthesis. Proteins placed by automatic annotation (unreviewed entries).

Sub-pathway: adenosylcobalamin from cob(II)yrinate a,c-diamide
Step 2 of 7: corrinoid adenosyltransferase (EC 2.5.1.17). Genes: HMPREF0548_1315 (C2ENR9)
  2 cob(II)yrinate a,c diamide + reduced [electron-transfer flavoprotein] + 2 ATP = 2 adenosylcob(III)yrinate a,c-diamide + 2 triphosphate + oxidized [electron-transfer flavoprotein] + 3 H(+) [RHEA:11528]
  2 cob(II)alamin + reduced [electron-transfer flavoprotein] + 2 ATP = 2 adenosylcob(III)alamin + 2 triphosphate + oxidized [electron-transfer flavoprotein] + 3 H(+) [RHEA:28671]
